1,2-propanediol degradation in Lachnotalea glycerini

Class: Polyol metabolism. Proteins placed by automatic annotation (unreviewed entries).

Member: phosphate propanoyltransferase (EC 2.3.1.222). Genes: CG710_004155 (A0A255I824), CG710_003815 (A0A255K5M2)
  propanoyl-CoA + phosphate = propanoyl phosphate + CoA [RHEA:28046]
